# Protein translocation > peroxisome > importomer translocation system > receptor monoubiquitination system > ubiquitin conjugating component Pex4

Organism: Eucalyptus grandis
Source: MapMan bin assignment (PLAZA 5.0)

Genes assigned to this bin (3):
- LOC104429002 (protein PEROXIN-4)
- LOC104429198 (TOM1-like protein 9)
- LOC104445403 (protein PEROXIN-4)

Identifier: 23.4.1.3.1
Parent bin: Protein translocation > peroxisome > importomer translocation system > receptor monoubiquitination system
